Protoporphyrin-IX biosynthesis in Delftia acidovorans SPH-1

Class: Porphyrin-containing compound metabolism. Proteins placed by automatic annotation (unreviewed entries).

Sub-pathway: 5-aminolevulinate from L-glutamyl-tRNA(Glu)
Step 1 of 2: glutamyl-tRNA reductase (EC 1.2.1.70). Genes: hemA (Daci_5475, A9BP59)
  (S)-4-amino-5-oxopentanoate + tRNA(Glu) + NADP(+) = L-glutamyl-tRNA(Glu) + NADPH + H(+) [RHEA:12344]

Sub-pathway: coproporphyrinogen-III from 5-aminolevulinate
Step 1 of 4: porphobilinogen synthase (EC 4.2.1.24). Genes: Daci_0380 (A9BPQ7)
  2 5-aminolevulinate = porphobilinogen + 2 H2O + H(+) [RHEA:24064]
Step 2 of 4: hydroxymethylbilane synthase (EC 2.5.1.61). Genes: hemC (Daci_2232, A9BYX7)
  4 porphobilinogen + H2O = hydroxymethylbilane + 4 NH4(+) [RHEA:13185]

Sub-pathway: protoporphyrinogen-IX from coproporphyrinogen-III (AdoMet route)
Step 1 of 1: coproporphyrinogen dehydrogenase (EC 1.3.98.3). Genes: Daci_2783 (A9BVQ8)
  coproporphyrinogen III + 2 S-adenosyl-L-methionine = protoporphyrinogen IX + 2 5'-deoxyadenosine + 2 L-methionine + 2 CO2 [RHEA:15425]

Sub-pathway: protoporphyrinogen-IX from coproporphyrinogen-III (O2 route)
Step 1 of 1: coproporphyrinogen oxidase (EC 1.3.3.3). Genes: hemF (Daci_3523, A9BWD9)
  coproporphyrinogen III + O2 + 2 H(+) = protoporphyrinogen IX + 2 CO2 + 2 H2O [RHEA:18257]

Sub-pathway: protoporphyrin-IX from protoporphyrinogen-IX
Step 1 of 1. Genes: Daci_0381 (A9BPQ8)
  protoporphyrinogen IX + 3 A = protoporphyrin IX + 3 AH2 [RHEA:62000]
